Sulfur metabolism in Deinococcus soli Cha et al 2016 N5
Subsystem of EMBL GEMs Deinococcus soli Cha et al 2016 N5, a genome-scale metabolic model of Deinococcus soli Cha et al 2016 N5. It holds 5 reactions and 2 genes.
The model file names no subsystems; reactions are grouped by the subsystem or pathway that their identifiers have in BiGG, VMH, KEGG or MetaCyc, so a group may be only a fragment of its pathway.

reaction | equation | compartment | EC | gene rule | PMID
APSR: Adenosine 5'-phosphosulfate reductase; | Adenosine 5'-phosphosulfate + Reduced thioredoxin -> AMP + 2 H+ + Sulfite + Oxidized thioredoxin | cytosol | 1.8.4.10 | WP_046842710.1 | -
SULRi: Sulfite reductase (NADPH2) | 5 H+ + 3 NADPH + Sulfite -> 3 H2O + Hydrogen sulfide + 3 NADP+ | cytosol | 1.8.1.2 | - | -
FDMOtau: FMNH2 dependent monooxygenase | Reduced FMN + O2 + Taurine -> Aminoacetaldehyde + FMN + H+ + H2O + Sulfite | cytosol | - | WP_046844588.1 | -
ALDD31: Aminoacetaldehyde oxidation | Aminoacetaldehyde + H2O + NAD+ -> Glycine + 2 H+ + NADH | cytosol | - | - | -
MSULR: Metanesulfonate reductase  NADPH2 | 3 H2O + 3 NADP+ + Methanethiol <-> 4 H+ + Methanesulfonate + 3 NADPH | cytosol | 1.8.2.2 | - | -